Fatty acid synthesis in Staphylococcus condimenti DSM 11674
Subsystem of EMBL GEMs Staphylococcus condimenti DSM 11674, a genome-scale metabolic model of Staphylococcus condimenti DSM 11674. It holds 3 reactions and 2 genes.
The model file names no subsystems; reactions are grouped by the subsystem or pathway that their identifiers have in BiGG, VMH, KEGG or MetaCyc, so a group may be only a fragment of its pathway.

- Acetyl-CoA + 23 H+ + 8 Malonyl-CoA + 16 Nicotinamide adenine dinucleotide phosphate - reduced → 8 CO2 + 9 Coenzyme A + 7 H2O + 16 Nicotinamide adenine dinucleotide phosphate + Octadecanoate (n-C18:0) in the cytosol. B-ketoacyl synthetase (octadecanoate) (EC 2.3.1.41), encoded by EL167_RS09945 and fabF.
- Acetyl-CoA + 22 H+ + 8 Malonyl-CoA + 15 Nicotinamide adenine dinucleotide phosphate - reduced → 8 CO2 + 9 Coenzyme A + 7 H2O + 15 Nicotinamide adenine dinucleotide phosphate + Octadecenoate (n-C18:1) in the cytosol. B-ketoacyl synthetase (n-C18:1), encoded by EL167_RS09945 and fabF.
- Acetyl-CoA + 19 H+ + 7 Malonyl-CoA + 13 Nicotinamide adenine dinucleotide phosphate - reduced → 7 CO2 + 8 Coenzyme A + 6 H2O + Hexadecenoate (n-C16:1) + 13 Nicotinamide adenine dinucleotide phosphate in the cytosol. B-ketoacyl synthetase (n-C16:1), encoded by EL167_RS09945 and fabF.

Genes: EL167_RS09945, fabF